A KEGG organism pathway
Organism: Serratia liquefaciens (Prokaryotes > Bacteria > Enterobacteria > Serratia)
The steps and any description are KEGG's general ones. This genome's genes are matched to them by orthology.
Only part of this genome's gene assignments is listed here.

## Reaction sequence 1 (genes listed for only part of it)
1. L-Glutamate => 4-Aminobutanoate. Reaction R00261.
2. 4-Aminobutanoate <=> Succinate semialdehyde. 4-Aminobutanoate + 2-Oxoglutarate <=> Succinate semialdehyde + L-Glutamate (R01648, EC 2.6.1.19). Catalysed by 4-aminobutyrate aminotransferase: M495_21685.
3. Succinate semialdehyde => Succinate. Succinate semialdehyde + NAD+ + H2O <=> Succinate + NADH + H+ (R00713, EC 1.2.1.16). Catalysed by succinate-semialdehyde dehydrogenase / glutarate-semialdehyde dehydrogenase: M495_12435, gabD (M495_15785), M495_20625, gabD (M495_21680). Alternatively: Succinate semialdehyde + NADP+ + H2O <=> Succinate + NADPH + H+ (R00714, EC 1.2.1.16, 1.2.1.79). Catalysed by succinate-semialdehyde dehydrogenase / glutarate-semialdehyde dehydrogenase: M495_12435, gabD, M495_20625.

## Further reactions
- L-Glutamate <=> Ammonia + 2-Oxoglutarate. L-Glutamate + NAD+ + H2O <=> 2-Oxoglutarate + Ammonia + NADH + H+ (R00243, EC 1.4.1.3). Catalysed by glutamate dehydrogenase (NAD(P)+): M495_12295.
- L-Glutamate <=> Ammonia + 2-Oxoglutarate. L-Glutamate + NADP+ + H2O <=> 2-Oxoglutarate + Ammonia + NADPH + H+ (R00248, EC 1.4.1.13, 1.4.1.3, 1.4.1.4). Catalysed by glutamate dehydrogenase (NAD(P)+): M495_12295; glutamate dehydrogenase (NADP+): M495_23645; glutamate synthase (NADPH) large chain: gltB (M495_21875); glutamate synthase (NADPH) small chain: M495_21880.
- L-Glutamine + 2-Oxoglutarate => L-Glutamate. 2 L-Glutamate + NADP+ <=> L-Glutamine + 2-Oxoglutarate + NADPH + H+ (R00114, EC 1.4.1.13). Catalysed by glutamate synthase (NADPH) large chain: gltB; glutamate synthase (NADPH) small chain: M495_21880.
- L-Glutamate => L-Glutamine. ATP + L-Glutamate + Ammonia <=> ADP + Orthophosphate + L-Glutamine (R00253, EC 6.3.1.2). Catalysed by glutamine synthetase: glnA (M495_24415).
- L-Glutamine => Ammonia + L-Glutamate. L-Glutamine + H2O <=> L-Glutamate + Ammonia (R00256, EC 3.5.1.2, 6.3.5.5). Catalysed by glutaminase: M495_21040; carbamoyl-phosphate synthase large subunit: carB (M495_02930); carbamoyl-phosphate synthase small subunit: M495_02925.
- L-Glutamine => Carbamoyl phosphate. 2 ATP + L-Glutamine + HCO3- + H2O <=> 2 ADP + Orthophosphate + L-Glutamate + Carbamoyl phosphate (R00575, EC 6.3.5.5). Catalysed by carbamoyl-phosphate synthase large subunit: carB; carbamoyl-phosphate synthase small subunit: M495_02925.
- 2-Oxoglutaramate => 2-Oxoglutarate. 2-Oxoglutaramate + H2O <=> 2-Oxoglutarate + Ammonia (R00269, EC 3.5.1.3). Catalysed by omega-amidase: M495_03990.
- L-Glutamine => D-Glucosamine 6-phosphate. L-Glutamine + D-Fructose 6-phosphate <=> L-Glutamate + D-Glucosamine 6-phosphate (R00768, EC 2.6.1.16). Catalysed by glutamine---fructose-6-phosphate transaminase (isomerizing): M495_24635.
- L-Glutamine => 5-Phosphoribosylamine. 5-Phosphoribosylamine + Diphosphate + L-Glutamate <=> L-Glutamine + 5-Phospho-alpha-D-ribose 1-diphosphate + H2O (R01072, EC 2.4.2.14). Catalysed by amidophosphoribosyltransferase: M495_17100.
- (S)-1-Pyrroline-5-carboxylate <=> L-Glutamate. (S)-1-Pyrroline-5-carboxylate + NAD+ + 2 H2O <=> L-Glutamate + NADH + H+ (R00707, EC 1.2.1.88). Catalysed by RHH-type transcriptional regulator, proline utilization regulon repressor / proline dehydrogenase / delta 1-pyrroline-5-carboxylate dehydrogenase: putA (M495_15085).
- (S)-1-Pyrroline-5-carboxylate <=> L-Glutamate. (S)-1-Pyrroline-5-carboxylate + NADP+ + 2 H2O <=> L-Glutamate + NADPH + H+ (R00708, EC 1.2.1.88). Catalysed by RHH-type transcriptional regulator, proline utilization regulon repressor / proline dehydrogenase / delta 1-pyrroline-5-carboxylate dehydrogenase: putA.
- L-Alanine <=> Pyruvate. L-Alanine + 2-Oxoglutarate <=> Pyruvate + L-Glutamate (R00258, EC 2.6.1.2). Catalysed by alanine-synthesizing transaminase: M495_17010.
- 2-Oxosuccinamate => Oxaloacetate. 2-Oxosuccinamate + H2O <=> Oxaloacetate + Ammonia (R00348, EC 3.5.1.3). Catalysed by omega-amidase: M495_03990.
- L-Aspartate <=> Oxaloacetate. L-Aspartate + 2-Oxoglutarate <=> Oxaloacetate + L-Glutamate (R00355, EC 2.6.1.1). Catalysed by aspartate aminotransferase: M495_08165.
- L-Aspartate => Oxaloacetate. L-Aspartate + H2O + Oxygen <=> Oxaloacetate + Ammonia + Hydrogen peroxide (R00357, EC 1.4.3.16). Catalysed by L-aspartate oxidase: M495_19190.
- L-Aspartate => L-Asparagine. ATP + L-Aspartate + Ammonia <=> AMP + Diphosphate + L-Asparagine (R00483, EC 6.3.1.1). Catalysed by aspartate--ammonia ligase: M495_24560.
- L-Asparagine => L-Aspartate. L-Asparagine + H2O <=> L-Aspartate + Ammonia (R00485, EC 3.5.1.1). Catalysed by L-asparaginase: ansB (M495_08030), M495_12340, ansA (M495_13655); L-asparaginase / beta-aspartyl-peptidase: M495_07265.
- L-Aspartate => Fumarate. L-Aspartate <=> Fumarate + Ammonia (R00490, EC 4.3.1.1). Catalysed by aspartate ammonia-lyase: aspA (M495_01335).
- L-Aspartate <=> L-Asparagine. ATP + L-Aspartate + L-Glutamine + H2O <=> AMP + Diphosphate + L-Asparagine + L-Glutamate (R00578, EC 6.3.5.4). Catalysed by asparagine synthase (glutamine-hydrolysing): asnB (M495_05495).
- L-Aspartate => N6-(1,2-Dicarboxyethyl)-AMP. GTP + IMP + L-Aspartate <=> GDP + Orthophosphate + N6-(1,2-Dicarboxyethyl)-AMP (R01135, EC 6.3.4.4). Catalysed by adenylosuccinate synthase: M495_01505.
- N6-(1,2-Dicarboxyethyl)-AMP => Fumarate. N6-(1,2-Dicarboxyethyl)-AMP <=> Fumarate + AMP (R01083, EC 4.3.2.2). Catalysed by adenylosuccinate lyase: M495_09890.
- L-Aspartate => N-Carbamoyl-L-aspartate. Carbamoyl phosphate + L-Aspartate <=> Orthophosphate + N-Carbamoyl-L-aspartate (R01397, EC 2.1.3.2). Catalysed by aspartate carbamoyltransferase catalytic subunit: M495_02055.
- L-Aspartate => N-(L-Arginino)succinate. ATP + L-Citrulline + L-Aspartate <=> AMP + Diphosphate + N-(L-Arginino)succinate (R01954, EC 6.3.4.5). Catalysed by argininosuccinate synthase: M495_23980.
- N-(L-Arginino)succinate => Fumarate. N-(L-Arginino)succinate <=> Fumarate + L-Arginine (R01086, EC 4.3.2.1). Catalysed by argininosuccinate lyase: M495_23975.

Name of this pathway: Alanine, aspartate and glutamate metabolism - Serratia liquefaciens
KEGG pathway slq00250
Class: Metabolism > Amino acid metabolism
